Organism: Bos taurus

Inferred computationally, by protein orthology, from the curated human pathway; names of forms and residue numbers follow that pathway's proteins.

Steps, following the curated links (steps without a link are placed after those that make their inputs), forming a cycle whose starting point here is arbitrary:

Step 1: 1-acyl LPE is acylated to PE by LPEAT
Equation: 1-acyl LPE [endoplasmic reticulum membrane] + acyl-CoA [cytosol] -> PE [endoplasmic reticulum membrane] + CoA-SH [cytosol]
Enzyme or catalyst: LPEAT [endoplasmic reticulum membrane], 1-acylglycerol-3-phosphate O-acyltransferase activity (EC 2.3.1.51)
Where:
  1-acyl LPE = 1-acyl-sn-glycero-3-phosphoethanolamine
  PE = phosphatidylethanolamine zwitterion
  CoA-SH = coenzyme A(4-)
  LPEAT = any of MBOAT1, F1MH02, LPCAT3, LPCAT4
Evidence (PubMed): 18458083, 18781350, 18772128, 19351971, 18287005, 18195019
Leads to: step 2, step 5, step 4
Leads on, in another pathway, to: PE is methylated to PC by PEMT; PE is converted to PS by PTDSS2

Step 2: PE is hydrolyzed to 2-acyl LPE by PLA2[4]
Equation: H2O [cytosol] + PE [endoplasmic reticulum membrane] -> LCFA(-) [endoplasmic reticulum membrane] + 2-acyl LPE [endoplasmic reticulum membrane]
Enzyme or catalyst: PLA2(4) [cytosol], glycerophospholipid phospholipase A1 activity (EC 3.1.1.32)
Where:
  LCFA(-) = long-chain fatty acid anion
  2-acyl LPE = 2-acyl-sn-glycero-3-phosphoethanolamine
  PLA2(4) = any of PLA2G4A:Ca2+, PLA2G4D, PLA2G4E, PLA2G4F
  PLA2G4A:Ca2+ = complex of 2 Ca2+, PLA2G4A
Evidence (PubMed): 20705608
Follows, from another pathway: CDP-ETA and DAG are converted to PE by CEPT1/EPT1
Leads to: step 3

Step 3: 2-acyl LPE is acylated to PE by LPEAT
Equation: 2-acyl LPE [endoplasmic reticulum membrane] + acyl-CoA [cytosol] -> PE [endoplasmic reticulum membrane] + CoA-SH [cytosol]
Enzyme or catalyst: LPEAT [endoplasmic reticulum membrane], 2-acylglycerol-3-phosphate O-acyltransferase activity (EC 2.3.1.52)
Evidence (PubMed): 18458083, 18781350, 18772128, 19351971, 18287005, 18195019
Leads to: step 2, step 5, step 4
Leads on, in another pathway, to: PE is methylated to PC by PEMT; PE is converted to PS by PTDSS2

Step 4: PE is hydrolyzed to 1-acyl LPE by PLA2[2]
Equation: H2O [cytosol] + PE [endoplasmic reticulum membrane] -> 1-acyl LPE [endoplasmic reticulum membrane] + LCFA(-) [endoplasmic reticulum membrane]
Enzyme or catalyst: PLA2(2) [cytosol], A2-type glycerophospholipase activity (EC 3.1.1.4)
Where:
  PLA2(2) = any of PLA2G4A:Ca2+, PLA2G4B, PLA2G4D, PLA2G4E, PLA2G4F, PLA2G6, PLA2G16, PLBD1
Evidence (PubMed): 20705608, 9417066, 10092647, 19501189, 19019078, 18614531, 15944408, 10336645, 16617059
Follows, from another pathway: CDP-ETA and DAG are converted to PE by CEPT1/EPT1
Leads to: step 1

Step 5: PE is hydrolyzed to 1-acyl LPE by PLA2[3]
Equation: H2O [cytosol] + PE [endoplasmic reticulum membrane] -> 1-acyl LPE [endoplasmic reticulum membrane] + LCFA(-) [endoplasmic reticulum membrane]
Enzyme or catalyst: PLA2(6) [endoplasmic reticulum membrane], A2-type glycerophospholipase activity (EC 3.1.1.4)
Where:
  PLA2(6) = any of PNPLA8, PLA2G2A:Ca2+
  PLA2G2A:Ca2+ = complex of PLA2G2A, Ca2+
Evidence (PubMed): 2925633, 15695510, 12359733
Follows, from another pathway: CDP-ETA and DAG are converted to PE by CEPT1/EPT1
Leads to: step 1

Step 6: HRASLS transfer acyl group from PC to PE to form NAPE
Equation: PC + PE -> LysoPtdCho + NAPE
Compartment: endoplasmic reticulum membrane
Enzyme or catalyst: HRASLS [cytosol], acyltransferase activity (EC 2.3)
Where:
  PC = 1,2-diacyl-sn-glycero-3-phosphocholine
  LysoPtdCho = 1-O-acyl-sn-glycero-3-phosphocholine
  NAPE = N-acylphosphatidylethanolamine
  HRASLS = any of PLA2G16, PLAAT1, PLAAT5
Evidence (PubMed): 22605381, 26503625, 22825852
Follows, from another pathway: CDP-Cho and DAG are converted to PC by CEPT1 at the ER membrane
Leads to: step 7

Step 7: ABHD4 hydrolyses NAPE
Equation: H2O [cytosol] + NAPE [endoplasmic reticulum membrane] -> acyl group [endoplasmic reticulum membrane] + GPAEA [endoplasmic reticulum membrane]
Enzyme or catalyst: ABHD4 [endoplasmic reticulum membrane], hydrolase activity (EC 3)
Where:
  GPAEA = N-arachidonoylphosphatidylethanolamine
Evidence (PubMed): 16818490

Step 8: PE is hydrolyzed to 1-acyl LPE by PLA2[16]
Equation: PE [plasma membrane] + H2O [extracellular region] -> 1-acyl LPE [plasma membrane] + LCFA(-) [plasma membrane]
Enzyme or catalyst: PLA2(16) [extracellular region], A2-type glycerophospholipase activity (EC 3.1.1.4)
Negative regulators: PLA2R1(21-?) [extracellular region]
Where:
  PLA2(16) = any of PLA2G1B:Ca2+, PLA2G2A:Ca2+, PLA2G2D:Ca2+, PLA2G2E:Ca2+, PLA2G2F:Ca2+, PLA2G3:Ca2+, PLA2G5:Ca2+, PLA2G10:Ca2+, PLA2G12A:Ca2+
  PLA2G1B:Ca2+ = complex of PLA2G1B, Ca2+
  PLA2G2D:Ca2+ = complex of PLA2G2D (PLA2G2D1), Ca2+
  PLA2G2E:Ca2+ = complex of PLA2G2E, Ca2+
  PLA2G2F:Ca2+ = complex of A0A3Q1MFE1, Ca2+
  PLA2G3:Ca2+ = complex of PLA2G3, Ca2+
  PLA2G5:Ca2+ = complex of PLA2G5, Ca2+
  PLA2G10:Ca2+ = complex of Ca2+, PLA2G10 homologue E1BGU4
  PLA2G12A:Ca2+ = complex of PLA2G12A, Ca2+
Evidence (PubMed): 12161451, 2925608, 8300559, 7060561, 10681567, 12522102, 15863501, 11830583, 10455175, 11031251, 9188469, 11112443, 12359733

Participating genes (26): A0A3Q1MFE1, ABHD4, E1BGU4, F1MH02, LPCAT3, LPCAT4, MBOAT1, PLA2G12A, PLA2G16, PLA2G1B, PLA2G2A, PLA2G2D1, PLA2G2E, PLA2G3, PLA2G4A, PLA2G4B, PLA2G4D, PLA2G4E, PLA2G4F, PLA2G5, PLA2G6, PLA2R1, PLAAT1, PLAAT5, PLBD1, PNPLA8

Pathway: Acyl chain remodelling of PE
Reactome R-BTA-1482839; GO: phosphatidylethanolamine acyl-chain remodeling (GO:0036152)

Part of: Glycerophospholipid biosynthesis

Evidence (PubMed): 20705608, 18458083, 18287005, 18195019, 12359733